Organism: Mesobacillus persicus. Proteins placed by automatic annotation (unreviewed entries).

Sub-pathway: D-ribose 5-phosphate from beta-D-ribopyranose
Step 1 of 2: D-ribose pyranase (EC 5.4.99.62). Genes: rbsD (SAMN05192533_11290, A0A1H8G4M7)
  beta-D-ribopyranose = beta-D-ribofuranose [RHEA:25432]
Step 2 of 2: ribokinase (EC 2.7.1.15). Genes: rbsK (SAMN05192533_11289, A0A1H8G5A8)
  D-ribose + ATP = D-ribose 5-phosphate + ADP + H(+) [RHEA:13697]

Pathway: D-ribose degradation (carbohydrate metabolism) in Mesobacillus persicus.
